A KEGG organism pathway
Organism: Antechinus flavipes (yellow-footed antechinus) (Eukaryotes > Animals > Mammals > other Metatheria)
The steps and any description are KEGG's general ones. This genome's genes are matched to them by orthology.

## Reactions
* (Glc)3 (GlcNAc)2 (Man)9 (PP-Dol)1 + Protein asparagine => Dolichyl diphosphate + (Glc)3 (GlcNAc)2 (Man)9 (Asn)1. Protein asparagine + G00008 <=> Dolichyl diphosphate + G00009 (R05976, EC 2.4.99.18). Catalysed by dolichyl-diphosphooligosaccharide---protein glycosyltransferase subunit 4: OST4 (127548754); dolichyl-diphosphooligosaccharide---protein glycosyltransferase: STT3B (127538971), STT3A (127554846); dolichyl-diphosphooligosaccharide---protein glycosyltransferase subunit 1 (ribophorin I): RPN1 (127553015); dolichyl-diphosphooligosaccharide---protein glycosyltransferase subunit 2 (ribophorin II): RPN2 (127550411); dolichyl-diphosphooligosaccharide---protein glycosyltransferase subunit DAD1/OST2: DAD1 (127551028); dolichyl-diphosphooligosaccharide---protein glycosyltransferase subunit DDOST/WBP1: DDOST (127555758); dolichyl-diphosphooligosaccharide---protein glycosyltransferase subunit MAGT1/TUSC3: MAGT1 (127543273); oligosaccharyltransferase complex subunit OSTC: OSTC (127540965); transmembrane protein 258: TMEM258 (127541867); dolichyl-diphosphooligosaccharide--protein glycosyltransferase subunit KCP2: KRTCAP2 (127559826).
* (GlcNAc)2 (Man)9 (Asn)1 => (GlcNAc)2 (Man)8 (Asn)1. H2O + G00011 <=> D-Mannose + G10694 (R06722, EC 3.2.1.209). Catalysed by endoplasmic reticulum Man9GlcNAc2 1,2-alpha-mannosidase: MAN1B1 (127549102).
* (GlcNAc)2 (Man)8 (Asn)1 => (GlcNAc)2 (Man)5 (Asn)1. G10694 + 3 H2O <=> G00012 + 3 D-Mannose (R12479, EC 3.2.1.113). Catalysed by mannosyl-oligosaccharide alpha-1,2-mannosidase: MAN1C1 (127555685), MAN1A2 (127559220), MAN1A1 (127562156).
* (GlcNAc)2 (Man)5 (Asn)1 => (GlcNAc)3 (Man)5 (Asn)1. UDP-N-acetyl-D-glucosamine + G00012 <=> UDP + G00013 (R05983, EC 2.4.1.101). Catalysed by alpha-1,3-mannosyl-glycoprotein beta-1,2-N-acetylglucosaminyltransferase: MGAT1 (127561012).
* (GlcNAc)3 (Man)3 (Asn)1 => (GlcNAc)4 (Man)3 (Asn)1. UDP-N-acetyl-D-glucosamine + G00014 <=> UDP + G00015 (R05985, EC 2.4.1.143). Catalysed by alpha-1,6-mannosyl-glycoprotein beta-1,2-N-acetylglucosaminyltransferase: MGAT2 (127549677).
* (GlcNAc)4 (Man)3 (Asn)1 => Core fucose. GDP-L-fucose + G00015 <=> GDP + Core fucose (R05988, EC 2.4.1.68). Catalysed by glycoprotein 6-alpha-L-fucosyltransferase: FUT8 (127549635).
* Core fucose => (Gal)2 (GlcNAc)4 (LFuc)1 (Man)3 (Asn)1. 2 UDP-D-galactose + Core fucose <=> 2 UDP + G00017 (R05989, EC 2.4.1.38). Catalysed by beta-1,4-galactosyltransferase 1: B4GALT1 (127561996); beta-1,4-galactosyltransferase 2: B4GALT2 (127563438); beta-1,4-galactosyltransferase 3: 127558204, B4GALT3 (127562483).
* (GlcNAc)3 (Man)3 (Asn)1 => (GlcNAc)3 (LFuc)1 (Man)3 (Asn)1. GDP-L-fucose + G00014 <=> GDP + G10770 (R09319, EC 2.4.1.68). Catalysed by glycoprotein 6-alpha-L-fucosyltransferase: FUT8.
* (Gal)1 (GlcNAc)3 (LFuc)1 (Man)3 (Asn)1 => (Gal)1 (GlcNAc)2 (LFuc)1 (Man)3 (Asn)1. G13057 + H2O <=> N-Acetyl-D-glucosamine + G13058 (R09323, EC 3.2.1.52). Catalysed by hexosaminidase: 127543428, HEXD (127560777).
* UDP-N-acetyl-D-glucosamine + N-Acetyl-D-glucosaminyldiphosphodolichol <=> UDP + N,N'-Chitobiosyldiphosphodolichol (R05970, EC 2.4.1.141). Catalysed by beta-1,4-N-acetylglucosaminyltransferase: 127542375, 127542376; beta-1,4-N-acetylglucosaminyltransferase: ALG14 (127559482).
* GDP-D-mannose + N,N'-Chitobiosyldiphosphodolichol <=> GDP + G00003 (R05972, EC 2.4.1.142). Catalysed by beta-1,4-mannosyltransferase: ALG1 (127539831).
* GDP-D-mannose + G00003 <=> GDP + G00004 (R05973, EC 2.4.1.132). Catalysed by alpha-1,3/alpha-1,6-mannosyltransferase: ALG2 (127541482).
* UDP-N-acetyl-D-glucosamine + G00015 <=> UDP + G00020 (R05987, EC 2.4.1.145). Catalysed by alpha-1,3-mannosylglycoprotein beta-1,4-N-acetylglucosaminyltransferase A/B: MGAT4D (127540061), MGAT4B (127550313), MGAT4A (127553737).
* G00005 + GDP-D-mannose <=> G10526 + GDP (R06127, EC 2.4.1.131). Catalysed by alpha-1,2-mannosyltransferase: ALG11 (127555215).
* G10526 + GDP-D-mannose <=> G00006 + GDP (R06128, EC 2.4.1.131). Catalysed by alpha-1,2-mannosyltransferase: ALG11.
* GDP-D-mannose + G00004 <=> GDP + G00005 (R06238, EC 2.4.1.257). Catalysed by alpha-1,3/alpha-1,6-mannosyltransferase: ALG2.
* Dolichyl phosphate D-mannose + G00006 <=> Dolichyl phosphate + G10595 (R06258, EC 2.4.1.258). Catalysed by alpha-1,3-mannosyltransferase: ALG3 (127563448).
* Dolichyl phosphate D-mannose + G10596 <=> Dolichyl phosphate + G10597 (R06260, EC 2.4.1.260). Catalysed by alpha-1,6-mannosyltransferase: ALG12 (127538892).
* Dolichyl phosphate D-mannose + G10597 <=> Dolichyl phosphate + G00007 (R06261, EC 2.4.1.261). Catalysed by alpha-1,2-mannosyltransferase: ALG9 (127554976).

## Interactions and regulation (reference wiring, genes placed by orthology)
* Key: -> activation, -| inhibition, => induced expression, =| repressed expression, --- binding, -+- dissociation, ..> indirect effect, -/- lost interaction, ... state change.
* MAN1B1 is linked to MAN1C1/MAN1A2/MAN1A1 (relation type not given)
* MAN1C1/MAN1A2/MAN1A1 is linked to MGAT1 (relation type not given)

## Other genes on the map
* ST3GAL3 (127563442): CMP-N-acetylneuraminate-beta-1,4-galactoside alpha-2,3-sialyltransferase isoform X1 [K00781; EC 2.4.3.6]
* B4GALNT3 (127538668): beta-1,4-N-acetylgalactosaminyltransferase 3 [K09656; EC 2.4.1.244]
* B4GALNT4 (127540203): N-acetyl-beta-glucosaminyl-glycoprotein 4-beta-N-acetylgalactosaminyltransferase 1 [K09657; EC 2.4.1.244]
* CHST8 (127550631): carbohydrate sulfotransferase 8 [K09672; EC 2.8.2.-]
* CHST9 (127543928): carbohydrate sulfotransferase 9 isoform X1 [K09673; EC 2.8.2.-]
* HEXB (127558857): beta-hexosaminidase subunit beta [K12373; EC 3.2.1.52]
* MGAT4C (127539491): alpha-1,3-mannosyl-glycoprotein 4-beta-N-acetylglucosaminyltransferase C [K13748; EC 2.4.1.201, 2.4.1.145]
* 127562699: alpha-1,6-mannosyl-glycoprotein 4-beta-N-acetylglucosaminyltransferase-like [K13748; EC 2.4.1.201, 2.4.1.145]

The pathway described above: Various types of N-glycan biosynthesis - Antechinus flavipes (yellow-footed antechinus)
KEGG pathway afz00513
Class: Metabolism > Glycan biosynthesis and metabolism

## Modules complete in this genome
* N-glycosylation by oligosaccharyltransferase (M00072)
